One subsystem of Gut microbiome atlas model msp_0511, a genome-scale metabolic model of unclassified Muribaculaceae (metagenomic species pangenome msp_0511): 15 reactions.
The model file names no subsystems; reactions are grouped by the subsystem or pathway that their identifiers have in BiGG, VMH, KEGG or MetaCyc, so a group may be only a fragment of its pathway.

1. Hexosaminidase, EC 3.2.1.52
   H2O + Chitobiose -> 2 N-Acetyl-D-glucosamine  (cytosol)

2. D-Glucosamine 1-phosphate 1,6-phosphomutase, EC 5.4.2.10, 5.4.2.2
   D-Glucosamine1-phosphate <-> D-Glucosamine phosphate  (cytosol)

3. D-Glucosamine-6-phosphate ketol-isomerase(deaminating), EC 3.5.99.6
   H2O + D-Glucosamine phosphate <-> NH3 + D-fructose-6-phosphate  (cytosol)

4. Acetyl-CoA:D-glucosamine-1-phosphate N-acetyltransferase, EC 2.3.1.157, 2.3.1.4
   Acetyl-CoA + D-Glucosamine1-phosphate -> CoA + H+ + N-Acetyl-D-glucosamine1-phosphate  (cytosol)

5. UTP:N-acetyl-alpha-D-glucosamine-1-phosphate uridylyltransferase, EC 2.7.7.23
   UTP + N-Acetyl-D-glucosamine1-phosphate <-> PPi + UDP-N-acetylglucosamine  (cytosol)

6. UDP-N-acetyl-D-glucosamine 2-epimerase, EC 5.1.3.14
   UDP-N-acetylglucosamine <-> UDP-N-acetyl-D-mannosamine  (cytosol)

7. rxn01953, EC 3.1.4.-, 5.1.3.14
   H2O + UDP-N-acetyl-D-mannosamine -> UDP + N-Acetyl-D-mannosamine  (cytosol)

8. UDP-N-acetyl-D-mannosamine:NAD+ 1-oxidoreductase, EC 1.1.1.-
   H2O + 2 NAD + UDP-N-acetyl-D-mannosamine -> 2 NADH + 3 H+ + UDP-N-acetyl-D-mannosaminouronate  (cytosol)

9. Phosphoenolpyruvate:UDP-N-acetyl-D-glucosamine, EC 2.5.1.7
   UDP-N-acetylglucosamine + Phosphoenolpyruvate <-> Phosphate + H+ + UDP-N-acetylglucosamine enolpyruvate  (cytosol)

10. UDP-N-acetylmuramate:NADP+ oxidoreductase, EC 1.1.1.158
   NADH + H+ + UDP-N-acetylglucosamine enolpyruvate -> NAD + UDP-MurNAc  (cytosol)

11. UDP-N-acetylmuramate:NADP+ oxidoreductase, EC 1.1.1.158
   NADPH + H+ + UDP-N-acetylglucosamine enolpyruvate -> NADP + UDP-MurNAc  (cytosol)

12. rxn07474, EC 2.6.1.-
   2-Oxoglutarate + UDP-L-Ara4N -> L-Glutamate + UDP-L-Ara4O  (cytosol)

13. rxn07476, EC 2.7.8.-
   Undecaprenylphosphate + UDP-L-Ara4FN <-> UDP + Undecaprenyl phosphate alpha-L-Ara4FN  (cytosol)

14. N-acetylmuramate 6-phosphate hydrolase, EC 4.2.1.126
   H2O + MurNAc 6-phosphate -> D-Lactate + N-Acetyl-D-glucosamine 6-phosphate  (cytosol)

15. N-Acetyl-D-glucosamine-6-phosphate amidohydrolase, EC 3.5.1.25
   H2O + N-Acetyl-D-glucosamine 6-phosphate -> Acetate + D-Glucosamine phosphate  (cytosol)

Subsystem: Amino sugar and nucleotide sugar metabolism